A KEGG organism pathway
Organism: Halichoeres trimaculatus (threespot wrasse) (Eukaryotes > Animals > Fishes > other Teleostei)
Derived from the reference map by orthology, which does not show that the pathway is active here.
Only part of this genome's gene assignments is listed here.

[Reaction sequence 1]
Step 1: N-Acylsphingosine => Galactosylceramide. UDP-alpha-D-galactose + N-Acylsphingosine <=> UDP + Galactosylceramide (R01500, EC 2.4.1.47). Catalysed by ceramide galactosyltransferase: ugt8 (141800925).
Step 2: Galactosylceramide => Sulfatide. 3'-Phosphoadenylyl sulfate + Galactosylceramide <=> Adenosine 3',5'-bisphosphate + Sulfatide (R04017, EC 2.8.2.11). Catalysed by galactosylceramide sulfotransferase: gal3st1a (141790332), 141805783, 141809138.
Step 3: New starting compound: 1-Alkyl-2-acylglycerol => Galactosyl-1-alkyl-2-acylglycerol. 1-Alkyl-2-acylglycerol + UDP-alpha-D-galactose <=> Galactosyl-1-alkyl-2-acylglycerol + UDP (R10804, EC 2.4.1.47). Catalysed by ceramide galactosyltransferase: ugt8.
Step 4: Galactosyl-1-alkyl-2-acylglycerol => Seminolipid. 3'-Phosphoadenylyl sulfate + Galactosyl-1-alkyl-2-acylglycerol <=> Adenosine 3',5'-bisphosphate + Seminolipid (R10805, EC 2.8.2.11). Catalysed by galactosylceramide sulfotransferase: gal3st1a, 141805783, 141809138.

[Further reactions]
- 1-(1-Alkenyl)-sn-glycero-3-phosphocholine => sn-Glycero-3-phosphocholine. 1-(1-Alkenyl)-sn-glycero-3-phosphocholine + H2O <=> Aldehyde + sn-Glycero-3-phosphocholine (R02745, EC 3.3.2.2). Catalysed by alkenylglycerophosphocholine hydrolase: tmem86a (141796865), tmem86b (141808965).
- sn-Glycero-3-phosphoethanolamine => 1-(1-Alkenyl)-sn-glycero-3-phosphoethanolamine. 1-(1-Alkenyl)-sn-glycero-3-phosphoethanolamine + H2O <=> Aldehyde + sn-Glycero-3-phosphoethanolamine (R03415, EC 3.3.2.2). Catalysed by alkenylglycerophosphocholine hydrolase: tmem86a, tmem86b.
- 1-(1-Alkenyl)-sn-glycero-3-phosphoethanolamine => O-1-Alk-1-enyl-2-acyl-sn-glycero-3-phosphoethanolamine. Acyl-CoA + 1-(1-Alkenyl)-sn-glycero-3-phosphoethanolamine <=> CoA + O-1-Alk-1-enyl-2-acyl-sn-glycero-3-phosphoethanolamine (R04413, EC 2.3.1.121). Catalysed by lysophospholipid acyltransferase: lpcat4 (141784122).
- O-1-Alk-1-enyl-2-acyl-sn-glycero-3-phosphoethanolamine => 1-(1-Alkenyl)-sn-glycero-3-phosphoethanolamine. O-1-Alk-1-enyl-2-acyl-sn-glycero-3-phosphoethanolamine + H2O <=> 1-(1-Alkenyl)-sn-glycero-3-phosphoethanolamine + Carboxylate (R07379, EC 3.1.1.4). Catalysed by cytosolic phospholipase A2: pla2g4ab (141789477), 141809639; calcium-independent phospholipase A2: pla2g6 (141786236).
- 1-(1-Alkenyl)-sn-glycero-3-phosphoethanolamine => 1-(1-Alkenyl)-sn-glycerol. 1-(1-Alkenyl)-sn-glycero-3-phosphoethanolamine + H2O <=> 1-(1-Alkenyl)-sn-glycerol + Ethanolamine phosphate (R07380, EC 3.1.4.-). Catalysed by ectonucleotide pyrophosphatase/phosphodiesterase family member 6: enpp6 (141793499).
- 1-(1-Alkenyl)-sn-glycero-3-phosphoethanolamine => 1-(1-Alkenyl)-sn-glycero-3-phosphate. 1-(1-Alkenyl)-sn-glycero-3-phosphoethanolamine + H2O <=> 1-(1-Alkenyl)-sn-glycero-3-phosphate + Ethanolamine (R07388, EC 3.1.4.39). Catalysed by ectonucleotide pyrophosphatase/phosphodiesterase family member 2: enpp2 (141800794), enpp2l (141802962); lysophospholipase D: gdpd1 (141798408), gdpd3a (141809591).
- O-1-Alk-1-enyl-2-acyl-sn-glycero-3-phosphoethanolamine <=> 1-Alkenyl-2-acylglycerol. O-1-Alk-1-enyl-2-acyl-sn-glycero-3-phosphoethanolamine + CMP <=> 1-Alkenyl-2-acylglycerol + CDP-ethanolamine (R07384, EC 2.7.8.1). Catalysed by ethanolaminephosphotransferase: selenoi (141801778); choline/ethanolamine phosphotransferase: cept1b (141796547).
- O-1-Alk-1-enyl-2-acyl-sn-glycero-3-phosphoethanolamine => 2-Acyl-1-(1-alkenyl)-sn-glycero-3-phosphate. O-1-Alk-1-enyl-2-acyl-sn-glycero-3-phosphoethanolamine + H2O <=> 2-Acyl-1-(1-alkenyl)-sn-glycero-3-phosphate + Ethanolamine (R07385, EC 3.1.4.4). Catalysed by phospholipase D1/2: pld2 (141791387), pld1a (141806152), pld1b (141807457); phospholipase D3/4: pld3 (141797358), pld4 (141807034).
- 1-Alkyl-2-acetyl-sn-glycerol => 2-Acetyl-1-alkyl-sn-glycero-3-phosphocholine. CDP-choline + 1-Alkyl-2-acetyl-sn-glycerol <=> CMP + 2-Acetyl-1-alkyl-sn-glycero-3-phosphocholine (R04321, EC 2.7.8.2). Catalysed by choline/ethanolamine phosphotransferase: cept1b.
- 2-Acetyl-1-alkyl-sn-glycero-3-phosphocholine => 1-Organyl-2-lyso-sn-glycero-3-phosphocholine. 2-Acetyl-1-alkyl-sn-glycero-3-phosphocholine + H2O <=> 1-Organyl-2-lyso-sn-glycero-3-phosphocholine + Acetate (R04452, EC 3.1.1.47). Catalysed by platelet-activating factor acetylhydrolase: pla2g7 (141801527); platelet-activating factor acetylhydrolase IB subunit beta/gamma: pafah1b2 (141791954), pafah1b3 (141800385).
- 1-Organyl-2-lyso-sn-glycero-3-phosphocholine => 2-Acetyl-1-alkyl-sn-glycero-3-phosphocholine. Acetyl-CoA + 1-Organyl-2-lyso-sn-glycero-3-phosphocholine <=> CoA + 2-Acetyl-1-alkyl-sn-glycero-3-phosphocholine (R03437, EC 2.3.1.67). Catalysed by lysophosphatidylcholine acyltransferase / lyso-PAF acetyltransferase: lpcat2 (141788255), 141800918, lpcat1 (141803009); lysophospholipid acyltransferase: lpcat4.
- 1-Organyl-2-lyso-sn-glycero-3-phosphocholine => 1-Radyl-2-acyl-sn-glycero-3-phosphocholine. Acyl-CoA + 1-Organyl-2-lyso-sn-glycero-3-phosphocholine <=> CoA + 1-Radyl-2-acyl-sn-glycero-3-phosphocholine (R03438, EC 2.3.1.23). Catalysed by lysophosphatidylcholine acyltransferase / lyso-PAF acetyltransferase: lpcat2, 141800918, lpcat1.
- 1-Radyl-2-acyl-sn-glycero-3-phosphocholine => 1-Organyl-2-lyso-sn-glycero-3-phosphocholine. 1-Radyl-2-acyl-sn-glycero-3-phosphocholine + H2O <=> 1-Organyl-2-lyso-sn-glycero-3-phosphocholine + Carboxylate (R07387, EC 3.1.1.4). Catalysed by cytosolic phospholipase A2: pla2g4ab, 141809639; calcium-independent phospholipase A2: pla2g6.
- 2-Acyl-1-alkyl-sn-glycero-3-phosphate => 1-Alkyl-2-acylglycerol. 2-Acyl-1-alkyl-sn-glycero-3-phosphate + H2O <=> 1-Alkyl-2-acylglycerol + Orthophosphate (R04162, EC 3.1.3.4). Catalysed by phospholipid phosphatase: 141787217, plpp2b (141789389), plpp3 (141789476), 141790403, 141804866, plpp1a (141805114), plpp2a (141806519), ppap2d (141809002).
- 1-Alkyl-2-acylglycerol => 1-Alkyl-2-acylglycerophosphoethanolamine. CDP-ethanolamine + 1-Alkyl-2-acylglycerol <=> CMP + 1-Alkyl-2-acylglycerophosphoethanolamine (R06364, EC 2.7.8.1). Catalysed by ethanolaminephosphotransferase: selenoi; choline/ethanolamine phosphotransferase: cept1b.
- 1-Alkyl-2-acylglycerophosphoethanolamine => O-1-Alk-1-enyl-2-acyl-sn-glycero-3-phosphoethanolamine. 1-Alkyl-2-acylglycerophosphoethanolamine + 2 Ferrocytochrome b5 + Oxygen + 2 H+ <=> O-1-Alk-1-enyl-2-acyl-sn-glycero-3-phosphoethanolamine + 2 Ferricytochrome b5 + 2 H2O (R04571, EC 1.14.19.77). Catalysed by plasmanylethanolamine desaturase: peds1a (141796931), peds1b (141799089).
- 1-Alkyl-2-acylglycerol => 1-Radyl-2-acyl-sn-glycero-3-phosphocholine. 1-Alkyl-2-acylglycerol + CDP-choline <=> 1-Radyl-2-acyl-sn-glycero-3-phosphocholine + CMP (R07389, EC 2.7.8.2). Catalysed by choline/ethanolamine phosphotransferase: cept1b.
- Acylglycerone phosphate => O-Alkylglycerone phosphate. Acylglycerone phosphate + Long-chain alcohol <=> O-Alkylglycerone phosphate + Long-chain acid anion (R04311, EC 2.5.1.26). Catalysed by alkyldihydroxyacetonephosphate synthase: agps (141808737).

The pathway described above: Ether lipid metabolism - Halichoeres trimaculatus (threespot wrasse)
KEGG pathway htc00565
Class: Metabolism > Lipid metabolism

[Modules complete in this genome]
- Sulfoglycolipids biosynthesis, ceramide/1-alkyl-2-acylglycerol => sulfatide/seminolipid (M00067)
